Organism: Pseudomonas syringae pv. syringae B728a. Proteins placed by automatic annotation (unreviewed entries).

Sub-pathway: L-cysteine from L-serine
Step 2 of 2: cysteine synthase (EC 2.5.1.47). Genes: Psyr_3697 (Q4ZQ43), Psyr_1583 (Q4ZW41)
  O-acetyl-L-serine + hydrogen sulfide = L-cysteine + acetate [RHEA:14829]

Pathway: L-cysteine biosynthesis (amino-acid biosynthesis) in Pseudomonas syringae pv. syringae B728a.
